Organism: Amborella trichopoda
Source: MapMan bin assignment (PLAZA 5.0)

Genes assigned to this bin (1):
- ATR0763G096

MapMan bin: Protein biosynthesis > translation initiation > mRNA loading > eIF4F mRNA unwinding complex > component eIF4E
Identifier: 17.4.2.3.1
Parent bin: Protein biosynthesis > translation initiation > mRNA loading > eIF4F mRNA unwinding complex
